EMBL GEMs Ilumatobacter coccineus YM16 304: Tyrosine, Tryptophan, and Phenylalanine Metabolism
Organism: Ilumatobacter coccineus YM16 304
21 reactions and 20 genes.
The model file names no subsystems; reactions are grouped by the subsystem or pathway that their identifiers have in BiGG, VMH, KEGG or MetaCyc, so a group may be only a fragment of its pathway.

reaction | equation | compartment | EC | gene rule | PMID
3-deoxy-D-arabino-heptulosonate 7-phosphate synthetase | D-Erythrose 4-phosphate + H2O + Phosphoenolpyruvate -> 2-Dehydro-3-deoxy-D-arabino-heptonate 7-phosphate + Phosphate | cytosol | 2.5.1.54 | WP_015442239.1 | -
3-dehydroquinate synthase | 2-Dehydro-3-deoxy-D-arabino-heptonate 7-phosphate -> 3-Dehydroquinate + Phosphate | cytosol | 4.2.3.4 | WP_041299508.1 | -
3-dehydroquinate dehydratase, irreversible | 3-Dehydroquinate -> 3-Dehydroshikimate + H2O | cytosol | 4.2.1.10 | WP_015440272.1 | -
Shikimate dehydrogenase | 3-Dehydroshikimate + H+ + Nicotinamide adenine dinucleotide phosphate - reduced <-> Nicotinamide adenine dinucleotide phosphate + Shikimate | cytosol | 1.1.1.282 | WP_015441593.1 | -
Shikimate kinase | ATP + Shikimate -> ADP + H+ + Shikimate 5-phosphate | cytosol | 2.7.1.71 | WP_015441596.1 | -
3-phosphoshikimate 1-carboxyvinyltransferase | Phosphoenolpyruvate + Shikimate 5-phosphate <-> 5-O-(1-Carboxyvinyl)-3-phosphoshikimate + Phosphate | cytosol | 2.5.1.19 | WP_015442061.1 or WP_083908354.1 | -
Chorismate synthase | 5-O-(1-Carboxyvinyl)-3-phosphoshikimate -> Chorismate + Phosphate | cytosol | 4.2.3.5 | WP_015441595.1 | -
Anthranilate synthase | Chorismate + L-Glutamine -> Anthranilate + L-Glutamate + H+ + Pyruvate | cytosol | 4.1.3.27 | WP_015441832.1 | -
Anthranilate phosphoribosyltransferase | Anthranilate + 5-Phospho-alpha-D-ribose 1-diphosphate -> Diphosphate + N-(5-Phospho-D-ribosyl)anthranilate | cytosol | 2.4.2.18 | WP_015441468.1 | -
Phosphoribosylanthranilate isomerase (irreversible) | N-(5-Phospho-D-ribosyl)anthranilate -> 1-(2-Carboxyphenylamino)-1-deoxy-D-ribulose 5-phosphate | cytosol | 5.3.1.24 | WP_015441991.1 | -
Indole-3-glycerol-phosphate synthase | 1-(2-Carboxyphenylamino)-1-deoxy-D-ribulose 5-phosphate + H+ -> C'-(3-Indolyl)-glycerol 3-phosphate + CO2 + H2O | cytosol | 4.1.1.48 | WP_015441988.1 | -
Tryptophan synthase (indoleglycerol phosphate) | C'-(3-Indolyl)-glycerol 3-phosphate + L-Serine -> Glyceraldehyde 3-phosphate + H2O + L-Tryptophan | cytosol | 4.2.1.20 | (WP_015440074.1 and WP_015441993.1) or (WP_015441992.1 and WP_015441993.1) | -
Tryptophan synthase (indoleglycerol phosphate) | C'-(3-Indolyl)-glycerol 3-phosphate -> Glyceraldehyde 3-phosphate + Indole | cytosol | 4.2.1.20 | WP_015441993.1 or (WP_015441992.1 and WP_015441993.1) | -
Tryptophan synthase (indole) | Indole + L-Serine -> H2O + L-Tryptophan | cytosol | 4.2.1.20 | WP_015440074.1 or WP_015441992.1 or (WP_015441992.1 and WP_015441993.1) | -
Phenylalanine transaminase | 2-Oxoglutarate + L-Phenylalanine <-> L-Glutamate + Phenylpyruvate | cytosol | 2.6.1.9 | WP_015440861.1 or WP_015442260.1 or WP_083908226.1 | -
Tyrosine transaminase | 2-Oxoglutarate + L-Tyrosine <-> 3-(4-Hydroxyphenyl)pyruvate + L-Glutamate | cytosol | 2.6.1.1, 2.6.1.5, 2.6.1.57 | WP_015442260.1 or WP_083908226.1 | -
Indolepyruvate ferredoxin oxidoreductase (phenylpyvurate) | Coenzyme A + Phenylpyruvate + Ferredoxin (oxidized form 4:2) <-> CO2 + H+ + Phenylacetyl-CoA + Ferredoxin (reduced form 4:2) | cytosol | - | - | -
Indolepyruvate ferredoxin oxidoreductase | Coenzyme A + Indolepyruvate + Ferredoxin (oxidized form 4:2) <-> CO2 + H+ + Ferredoxin (reduced form 4:2) + S-2-(indol-3-yl)acetyl-CoA | cytosol | - | - | -
Chorismate mutase | Chorismate -> Prephenate | cytosol | 5.4.99.5 | WP_015439811.1 or WP_015442264.1 | -
Prephenate dehydrogenase | Nicotinamide adenine dinucleotide + Prephenate -> 3-(4-Hydroxyphenyl)pyruvate + CO2 + Nicotinamide adenine dinucleotide - reduced | cytosol | 1.3.1.12 | WP_015442264.1 or WP_083908354.1 | -
Prephenate dehydratase | H+ + Prephenate -> CO2 + H2O + Phenylpyruvate | cytosol | 4.2.1.91 | WP_015439811.1 | -